MapMan bin: Protein modification > phosphorylation > TKL protein kinase superfamily > URK kinase families
Species: Spirodela polyrhiza
Database: MapMan bin assignment (MapMan store resource 545)
Identifier: 18.4.1.29
Parent bin: Protein modification > phosphorylation > TKL protein kinase superfamily
Child terms with annotated genes: Protein modification > phosphorylation > TKL protein kinase superfamily > URK kinase families > protein kinase (URK-1) (3)

Protein modification > phosphorylation > TKL protein kinase superfamily > URK kinase families > protein kinase (URK-1) (3):
- spipo3g0087700
- spipo9g0040800
- spipo13g0009100
